Sphingolipid metabolism in Trichoderma asperellum CBS 433.97

Class: Lipid metabolism. Proteins placed by automatic annotation (unreviewed entries).

Member: sphingolipid 4-desaturase (EC 1.14.19.17). Genes: M441DRAFT_417253 (A0A2T3Z8G0)
  an N-acylsphinganine + 2 Fe(II)-[cytochrome b5] + O2 + 2 H(+) = an N-acylsphing-4-enine + 2 Fe(III)-[cytochrome b5] + 2 H2O [RHEA:46544]
Other members. Genes: M441DRAFT_201036 (A0A2T3YXC7), M441DRAFT_138106 (A0A2T3ZCE9), M441DRAFT_187824 (A0A2T3ZIX9)
